A KEGG organism pathway
Organism: Pseudoduganella flava (Prokaryotes > Bacteria > Betaproteobacteria > Pseudoduganella)
Derived from the reference map by orthology, which does not show that the pathway is active here.

[Reaction sequence 1]
1. alpha-D-Glucose => alpha-D-Glucose 6-phosphate. ATP + alpha-D-Glucose <=> ADP + alpha-D-Glucose 6-phosphate (R01786, EC 2.7.1.2). Catalysed by glucokinase: GO485_10425, GO485_22060.
2. alpha-D-Glucose 6-phosphate <=> D-Fructose 6-phosphate (R13199, EC 5.3.1.9). Catalysed by glucose-6-phosphate isomerase: GO485_09185.
3. D-Fructose 6-phosphate => D-Fructose 1,6-bisphosphate. ATP + D-Fructose 6-phosphate <=> ADP + D-Fructose 1,6-bisphosphate (R00756, EC 2.7.1.11). Catalysed by ATP-dependent phosphofructokinase / diphosphate-dependent phosphofructokinase: GO485_02390, GO485_13020.
4. D-Fructose 1,6-bisphosphate <=> Glycerone phosphate + D-Glyceraldehyde 3-phosphate (R01068, EC 4.1.2.13). Catalysed by fructose-bisphosphate aldolase, class II: GO485_12885.
5. Glycerone phosphate <=> D-Glyceraldehyde 3-phosphate. D-Glyceraldehyde 3-phosphate <=> Glycerone phosphate (R01015, EC 5.3.1.1). Catalysed by triosephosphate isomerase (TIM): GO485_07175.
6. D-Glyceraldehyde 3-phosphate <=> 3-Phospho-D-glyceroyl phosphate. D-Glyceraldehyde 3-phosphate + Orthophosphate + NAD+ <=> 3-Phospho-D-glyceroyl phosphate + NADH + H+ (R01061, EC 1.2.1.12). Catalysed by glyceraldehyde 3-phosphate dehydrogenase (phosphorylating): gap (GO485_21960).
7. 3-Phospho-D-glyceroyl phosphate <=> 3-Phospho-D-glycerate. ATP + 3-Phospho-D-glycerate <=> ADP + 3-Phospho-D-glyceroyl phosphate (R01512, EC 2.7.2.3). Catalysed by phosphoglycerate kinase: pgk (GO485_12895).
8. 3-Phospho-D-glycerate <=> 2-Phospho-D-glycerate. 2-Phospho-D-glycerate <=> 3-Phospho-D-glycerate (R01518, EC 5.4.2.11). Catalysed by 2,3-bisphosphoglycerate-dependent phosphoglycerate mutase: gpmA (GO485_17490); 2,3-bisphosphoglycerate-dependent phosphoglycerate mutase: GO485_20360.
9. 2-Phospho-D-glycerate <=> Phosphoenolpyruvate. 2-Phospho-D-glycerate <=> Phosphoenolpyruvate + H2O (R00658, EC 4.2.1.11). Catalysed by enolase 1/2/3: GO485_08920.
10. Phosphoenolpyruvate => Pyruvate. ATP + Pyruvate <=> ADP + Phosphoenolpyruvate (R00200, EC 2.7.1.40). Catalysed by pyruvate kinase: pyk (GO485_12890).

[Reaction sequence 2]
1. Oxaloacetate => Phosphoenolpyruvate. GTP + Oxaloacetate <=> GDP + Phosphoenolpyruvate + CO2 (R00431, EC 4.1.1.32). Catalysed by phosphoenolpyruvate carboxykinase (GTP): GO485_14775. Alternatively: ITP + Oxaloacetate <=> IDP + Phosphoenolpyruvate + CO2 (R00726, EC 4.1.1.32). Catalysed by phosphoenolpyruvate carboxykinase (GTP): GO485_14775.
2. Phosphoenolpyruvate <=> 2-Phospho-D-glycerate. Reaction R00658 (GO485_08920), as in step 9 of reaction sequence 1.
3. 2-Phospho-D-glycerate <=> 3-Phospho-D-glycerate. Reaction R01518 (gpmA, GO485_20360), as in step 8 of reaction sequence 1.
4. 3-Phospho-D-glycerate <=> 3-Phospho-D-glyceroyl phosphate. Reaction R01512 (pgk), as in step 7 of reaction sequence 1.
5. 3-Phospho-D-glyceroyl phosphate <=> D-Glyceraldehyde 3-phosphate. Reaction R01061 (gap), as in step 6 of reaction sequence 1.
6. D-Glyceraldehyde 3-phosphate <=> Glycerone phosphate. Reaction R01015 (GO485_07175), as in step 5 of reaction sequence 1.
7. Glycerone phosphate + D-Glyceraldehyde 3-phosphate <=> D-Fructose 1,6-bisphosphate. Reaction R01068 (GO485_12885), as in step 4 of reaction sequence 1.
8. D-Fructose 1,6-bisphosphate => D-Fructose 6-phosphate. D-Fructose 1,6-bisphosphate + H2O <=> D-Fructose 6-phosphate + Orthophosphate (R00762, EC 3.1.3.11). Catalysed by fructose-1,6-bisphosphatase I: GO485_10830.

[Reaction sequence 3]
1. Pyruvate + Thiamin diphosphate => 2-(alpha-Hydroxyethyl)thiamine diphosphate. Pyruvate + Thiamin diphosphate <=> 2-(alpha-Hydroxyethyl)thiamine diphosphate + CO2 (R00014, EC 1.2.4.1). Catalysed by pyruvate dehydrogenase E1 component: aceE (GO485_10280).
2. 2-(alpha-Hydroxyethyl)thiamine diphosphate + Enzyme N6-(lipoyl)lysine <=> [Dihydrolipoyllysine-residue acetyltransferase] S-acetyldihydrolipoyllysine + Thiamin diphosphate (R03270, EC 1.2.4.1). Catalysed by pyruvate dehydrogenase E1 component: aceE.
3. [Dihydrolipoyllysine-residue acetyltransferase] S-acetyldihydrolipoyllysine <=> Acetyl-CoA + Enzyme N6-(dihydrolipoyl)lysine. Acetyl-CoA + Enzyme N6-(dihydrolipoyl)lysine <=> CoA + [Dihydrolipoyllysine-residue acetyltransferase] S-acetyldihydrolipoyllysine (R02569, EC 2.3.1.12). Catalysed by pyruvate dehydrogenase E2 component (dihydrolipoyllysine-residue acetyltransferase): aceF (GO485_10275).
Alternative to steps 1-3: Pyruvate => Acetyl-CoA. Pyruvate + CoA + NAD+ <=> Acetyl-CoA + CO2 + NADH + H+ (R00209, EC 1.2.1.104). Catalysed by pyruvate dehydrogenase E1 component: aceE; dihydrolipoyl dehydrogenase: lpdA (GO485_07890), lpdA (GO485_10270), GO485_14985; pyruvate dehydrogenase E2 component (dihydrolipoyllysine-residue acetyltransferase): aceF.
4. Enzyme N6-(dihydrolipoyl)lysine <=> Enzyme N6-(lipoyl)lysine. Enzyme N6-(dihydrolipoyl)lysine + NAD+ <=> Enzyme N6-(lipoyl)lysine + NADH + H+ (R07618, EC 1.8.1.4). Catalysed by dihydrolipoyl dehydrogenase: lpdA, GO485_14985.

[Further reactions]
alpha-D-Glucose <=> beta-D-Glucose (R01602, EC 5.1.3.3). Catalysed by aldose 1-epimerase: GO485_05475, GO485_05785, GO485_12660.
beta-D-Glucose => beta-D-Glucose 6-phosphate. ATP + beta-D-Glucose <=> ADP + beta-D-Glucose 6-phosphate (R01600, EC 2.7.1.2). Catalysed by glucokinase: GO485_10425, GO485_22060.
alpha-D-Glucose 6-phosphate <=> beta-D-Glucose 6-phosphate (R02739, EC 5.1.3.15, 5.3.1.9). Catalysed by glucose-6-phosphate 1-epimerase: GO485_11505; glucose-6-phosphate isomerase: GO485_09185.
alpha-D-Glucose 6-phosphate <=> beta-D-Fructose 6-phosphate (R02740, EC 5.3.1.9). Catalysed by glucose-6-phosphate isomerase: GO485_09185.
D-Fructose 6-phosphate <=> D-Fructose 1,6-bisphosphate. Diphosphate + D-Fructose 6-phosphate <=> Orthophosphate + D-Fructose 1,6-bisphosphate (R00764, EC 2.7.1.90). Catalysed by ATP-dependent phosphofructokinase / diphosphate-dependent phosphofructokinase: GO485_02390, GO485_13020.
Pyruvate <=> Phosphoenolpyruvate. ATP + Pyruvate + H2O <=> AMP + Phosphoenolpyruvate + Orthophosphate (R00199, EC 2.7.9.2). Catalysed by pyruvate, water dikinase: ppsA (GO485_04110).
Acetate => Acetyl-CoA. ATP + Acetate + CoA <=> AMP + Diphosphate + Acetyl-CoA (R00235, EC 6.2.1.1). Catalysed by acetyl-CoA synthetase: acs (GO485_22310).
Acetaldehyde <=> Acetate. Acetaldehyde + NAD+ + H2O <=> Acetate + NADH + H+ (R00710, EC 1.2.1.3). Catalysed by aldehyde dehydrogenase (NAD+): GO485_21460, GO485_24325.
Acetaldehyde <=> Acetate. Acetaldehyde + NADP+ + H2O <=> Acetate + NADPH + H+ (R00711, EC 1.2.1.-). Catalysed by aldehyde dehydrogenase: GO485_14340.
Ethanol <=> Acetaldehyde. Ethanol + NADP+ <=> Acetaldehyde + NADPH + H+ (R00746, EC 1.1.1.2). Catalysed by alcohol dehydrogenase (NADP+): GO485_02275.
Ethanol <=> Acetaldehyde. Ethanol + NAD+ <=> Acetaldehyde + NADH + H+ (R00754, EC 1.1.1.1). Catalysed by S-(hydroxymethyl)glutathione dehydrogenase / alcohol dehydrogenase: GO485_20475, GO485_24995; alcohol dehydrogenase, propanol-preferring: GO485_02105.
D-Glucose 1-phosphate <=> alpha-D-Glucose 6-phosphate (R00959, EC 5.4.2.2). Catalysed by phosphoglucomutase: GO485_10480; phosphomannomutase / phosphoglucomutase: GO485_11760.
Ethanol <=> Acetaldehyde. Ethanol + 2 Ferricytochrome c <=> 2 Ferrocytochrome c + Acetaldehyde + 2 H+ (R05198, EC 1.1.2.8). Catalysed by alcohol dehydrogenase (cytochrome c): GO485_14335.

[Other genes on the map]
GO485_24575: c-type cytochrome [K06150; EC 1.1.99.3]

Name of this pathway: Glycolysis / Gluconeogenesis - Pseudoduganella flava
KEGG pathway mfla00010
Class: Metabolism > Carbohydrate metabolism

[Modules complete in this genome]
Glycolysis, core module involving three-carbon compounds (M00002)
Gluconeogenesis, oxaloacetate => fructose-6P (M00003)
Glycolysis (Embden-Meyerhof pathway), glucose => pyruvate (M00001)
Pyruvate oxidation, pyruvate => acetyl-CoA (M00307)
